Glycerophospholipid metabolism in Paraburkholderia sediminicola

Class: Membrane lipid metabolism. Proteins placed by automatic annotation (unreviewed entries).

Member: glycerol-3-phosphate dehydrogenase [NAD(P)(+)] (EC 1.1.1.94); glycerol-3-phosphate dehydrogenase (NAD(+)) (EC 1.1.1.8). Genes: gpsA (LMG24238_03989, A0A6J5BKP9)
  sn-glycerol 3-phosphate + NAD(+) = dihydroxyacetone phosphate + NADH + H(+) [RHEA:11092]
  sn-glycerol 3-phosphate + NADP(+) = dihydroxyacetone phosphate + NADPH + H(+) [RHEA:11096]
